# Teichoic acid biosynthesis - Leptotrichia shahii
KEGG pathway lsz00552
Organism: Leptotrichia shahii (Prokaryotes > Bacteria > Fusobacteriota > Leptotrichia)
Genes are placed on KEGG's reference pathway by orthology. The organism may not use every step.
Class: Metabolism > Glycan biosynthesis and metabolism

## Reactions
di-trans,poly-cis-Undecaprenyl diphosphate => di-trans,poly-cis-Undecaprenyl phosphate. di-trans,poly-cis-Undecaprenyl diphosphate + H2O <=> di-trans,poly-cis-Undecaprenyl phosphate + Orthophosphate (R05627, EC 3.6.1.27). Catalysed by undecaprenyl-diphosphatase: JCM16776_1772.
CDP-glycerol + 4-O-[(2R)-1-Glycerophospho]-N-acetyl-beta-D-mannosaminyl-(1->4)-N-acetyl-alpha-D-glucosaminyl-diphospho-ditrans,octacis-undecaprenol => PolyGroP-WTA. n CDP-glycerol + 4-O-[(2R)-1-Glycerophospho]-N-acetyl-beta-D-mannosaminyl-(1->4)-N-acetyl-alpha-D-glucosaminyl-diphospho-ditrans,octacis-undecaprenol <=> n CMP + PolyGroP-WTA (R12861, EC 2.7.8.12). Catalysed by CDP-glycerol glycerophosphotransferase: JCM16776_0376.
UDP-D-glucose + 1,2-Diacyl-sn-glycerol => alpha-Glc-DAG. UDP-D-glucose + 1,2-Diacyl-sn-glycerol <=> UDP + alpha-Glc-DAG (R12902, EC 2.4.1.337). Catalysed by 1,2-diacylglycerol 3-alpha-glucosyltransferase: JCM16776_1738.

## Other genes on the map
JCM16776_1436: cell envelope-related transcriptional attenuator [K01005; EC 2.7.8.-]
